Inositol phosphate metabolism - Burkholderia semiarida
KEGG pathway bser00562
Organism: Burkholderia semiarida (Prokaryotes > Bacteria > Betaproteobacteria > Burkholderia)
Derived from the reference map by orthology, which does not show that the pathway is active here.
Only part of this genome's gene assignments is listed here.
Class: Metabolism > Carbohydrate metabolism

Reactions
1-Phosphatidyl-D-myo-inositol => Inositol 1-phosphate. 1-Phosphatidyl-D-myo-inositol + H2O <=> Inositol 1-phosphate + 1,2-Diacyl-sn-glycerol (R03332, EC 3.1.4.3). Catalysed by phospholipase C: R0290_20070, R0290_26590.
2-Deoxy-5-keto-D-gluconic acid => 2-Deoxy-5-keto-D-gluconic acid 6-phosphate. 2-Deoxy-5-keto-D-gluconic acid + ATP <=> 2-Deoxy-5-keto-D-gluconic acid 6-phosphate + ADP (R05661, EC 2.7.1.92). Catalysed by 5-dehydro-2-deoxygluconokinase: iolC (R0290_06940).
3-Oxopropanoate => Acetyl-CoA. 3-Oxopropanoate + CoA + NAD+ <=> Acetyl-CoA + CO2 + NADH + H+ (R00705, EC 1.2.1.18, 1.2.1.27). Catalysed by malonate-semialdehyde dehydrogenase (acetylating) / methylmalonate-semialdehyde dehydrogenase: R0290_17660, R0290_25200, R0290_26455.
3-Oxopropanoate => Acetyl-CoA. 3-Oxopropanoate + CoA + NADP+ <=> Acetyl-CoA + CO2 + NADPH + H+ (R00706, EC 1.2.1.18). Catalysed by malonate-semialdehyde dehydrogenase (acetylating) / methylmalonate-semialdehyde dehydrogenase: R0290_17660, R0290_25200, R0290_26455.
Glycerone phosphate => D-Glyceraldehyde 3-phosphate. D-Glyceraldehyde 3-phosphate <=> Glycerone phosphate (R01015, EC 5.3.1.1). Catalysed by triosephosphate isomerase (TIM): tpiA (R0290_11635).
